A KEGG organism pathway
Organism: Flavobacterium channae (Prokaryotes > Bacteria > Bacteroidota > Flavobacterium)
The steps and any description are KEGG's general ones. This genome's genes are matched to them by orthology.
Only part of this genome's gene assignments is listed here.

[Interactions and regulation (reference wiring, genes placed by orthology)]
* LOS89_08390 [acrB] binds LOS89_08325 [tolC]/LOS89_11180 [tolC].
* lpxA activates KDO2-lipid A.

[Genes]
* lpxA (LOS89_05545): acyl-ACP--UDP-N-acetylglucosamine O-acyltransferase [K00677; EC 2.3.1.129]
* LOS89_06795: N-acetylmuramoyl-L-alanine amidase [K01448; EC 3.5.1.28]
* LOS89_06800: N-acetylmuramoyl-L-alanine amidase [K01448; EC 3.5.1.28]
* LOS89_08585: peptidylprolyl isomerase [K03767; EC 5.2.1.8]
* LOS89_08325: TolC family protein [K12340]
* LOS89_11180: TolC family protein [K12340]
* LOS89_08390: efflux RND transporter permease subunit [K18138]

This pathway is Cationic antimicrobial peptide (CAMP) resistance - Flavobacterium channae.
KEGG pathway fcb01503
Class: Human Diseases > Drug resistance: antimicrobial
